A pathway in Danio rerio.

Steps of the pathway (the order is not curated; it follows the arrows of the diagram):
1. RvD1 => FPR2
2. FPR2 => phosphatidylinositol 3-kinase
3. phosphatidylinositol 3-kinase => pdk1
4. phosphatidylinositol 3-kinase => MTORC2 (dashed line)
5. pdk1 => LO018430.2 {P}
6. MTORC2 => LO018430.2 {P}
7. LO018430.2 {P} -| [TNF-α signaling]
8. LTB4 binds ltb4r (inhibited by RvE1)
9. LTB4 stimulates LO018430.2 {P}
10. ltb4r -| adcy3b
11. adcy3b catalyses cAMP
12. LO018430.2 {P} => [NFkB]
13. RvE1 => cmklrl2
14. RvE1 => ltb4r
15. cmklrl2 => G protein-coupled receptor kinase
16. G protein-coupled receptor kinase => ERK
17. ERK -| [TNF-α signaling]
18. ATP => adcy3b
19. Epithetial integrity Secretion -> Epithetial integrity Secretion
20. Migration Apoptosis -> Migration Apoptosis

Gene products (5): ltb4r, pdk1, LO018430.2, adcy3b, cmklrl2

Small molecules: RvE1, LTB4, ATP, RvD1, G protein-coupled receptor kinase, ERK, phosphatidylinositol 3-kinase, cAMP

This is the pathway: Resolvin
Organism: Danio rerio. WikiPathways WP5191.
This pathway was inferred from Homo sapiens pathway WP5191.gpml (WP5191_r121556) with a 85.0% conversion rate.
Classified as: lipid signaling pathway; mature neutrophil; acinar cell

Resolvin

Linked pathways: TNF-α signaling; NFkB
Diagram labels: RvE2 also has avery similar fucntion as RvE1, however the latter was found to be a stronger activator of the receptor CMKLR1; LTB4 would normally bind to its receptor LTB4R and consequently activate AKT1 and NFkB pathway. However, when RvE1 is present, it binds to the receptoor, therefore inhibitimng the binding of LTB4 and inhibiting the NFkB pathway as well.; G α subunit; Acinar Cell; Ser473; Thr308; Polymorphonuclear Neutrophils; Nucleus
Literature for components:
- adcy3b: PMID 17339491
References:
- Makoto Arita et al. (2007) Resolvin E1 selectively interacts with leukotriene B4 receptor BLT1 and ChemR23 to regulate inflammation Pubmed. PMID 17339491
- David Keinan et al. (2013) Understanding resolvin signaling pathways to improve oral health Pubmed. PMID PMC3634469
- David Keinan et al. (2013) Understanding Resolvin Signaling Pathways to Improve Oral Health Pubmed. PMID 23528855